Organism: Lotus japonicus
Source: MapMan bin assignment (MapMan store resource 543)

Genes assigned to this bin (3):
- lotjagi6g1v0045500
- lotjagi1g1v0304700
- lotjagi1g1v0129500

MapMan bin: Protein biosynthesis > ribosome biogenesis > large ribosomal subunit (LSU) > LSU proteome > component uL16
Identifier: 17.1.2.1.17
Parent bin: Protein biosynthesis > ribosome biogenesis > large ribosomal subunit (LSU) > LSU proteome
